One subsystem of 2682456.3 (emmamglass/ProbioticsAndWomensHealth), a genome-scale metabolic model of Veillonella nakazawae: 9 reactions and 2 genes.
The model file names no subsystems; reactions are grouped by the subsystem or pathway that their identifiers have in BiGG, VMH, KEGG or MetaCyc, so a group may be only a fragment of its pathway.
The model names genes by KEGG entries, such as llu:AKJ09_01258. These are probably homologs, not this organism's own genes.

1. 4-carboxymethylenebut-2-en-4-olide lactonohydrolase, EC 3.1.1.45
   trans-4-Carboxymethylenebut-2-en-4-olide + H2O <=> Maleylacetate + H+  (cytosol)
   Genes: llu:AKJ09_01258

2. 4-Carboxymethylenebut-2-en-4-olide lactonohydrolase, EC 3.1.1.45
   4-Carboxymethylenebut-2-en-4-olide + H2O <=> H+ + Maleylacetate  (cytosol)
   Genes: llu:AKJ09_01258

3. 4-carboxymethylenebut-2-en-4-olide lactonohydrolase, EC 3.1.1.45
   2,5-Dichloro-carboxymethylenebut-2-en-4-olide + H2O => 2,5-Dichloro-4-oxohex-2-enedioate + H+  (cytosol)
   Genes: llu:AKJ09_01258

4. 2,3,5-trichlorodienelactone lactonohydrolase, EC 3.1.1.45
   2,3,5-Trichlorodienelactone + H2O => 2,3,5-Trichloromaleylacetate + H+  (cytosol)
   Genes: llu:AKJ09_01258

5. Protoanemonin lactonohydrolase, EC 3.1.1.45
   Protoanemonin + H2O <=> cis-Acetylacrylate + H+  (cytosol)
   Genes: llu:AKJ09_01258

6. 1,3,4,6-Tetrachloro-1,4-cyclohexadiene chlorohydrolase, EC 3.8.1.5
   1,3,4,6-Tetrachloro-1,4-cyclohexadiene + H2O <=> H+ + Cl- + 2,4,5-Trichloro-2,5-cyclohexadiene-1-ol  (cytosol)
   Genes: dia:Dtpsy_1592

7. LINB2-RXN, EC 3.8.1.5
   2,4,5-Trichloro-2,5-cyclohexadiene-1-ol + H2O <=> Cl- + 2,5-Dichloro-2,5-cyclohexadiene-1,4-diol + H+  (cytosol)
   Genes: dia:Dtpsy_1592

8. beta-hexachlorocyclohexane halidohydrolase, EC 3.8.1.5
   beta-BHC + H2O <=> beta-2,3,4,5,6-Pentachlorocyclohexanol + H+ + Cl-  (cytosol)
   Genes: dia:Dtpsy_1592

9. beta-2,3,4,5,6-Pentachlorocyclohexanol halidohydrolase, EC 3.8.1.5
   H2O + beta-2,3,4,5,6-Pentachlorocyclohexanol <=> beta-2,3,5,6-Tetrachloro-1,4-cyclohexanediol + H+ + Cl-  (cytosol)
   Genes: dia:Dtpsy_1592

Genes: llu:AKJ09_01258, dia:Dtpsy_1592

Subsystem: Chlorocyclohexane and chlorobenzene degradation